MapMan bin: Photosynthesis > photophosphorylation > cytochrome b6/f complex > assembly > assembly factor (HCF222)
Species: Solanum tuberosum
Database: MapMan bin assignment (PLAZA 5.0)
Identifier: 1.1.2.9.4
Parent bin: Photosynthesis > photophosphorylation > cytochrome b6/f complex > assembly

Genes assigned to this bin (1):
- LOC102593758 (uncharacterized LOC102593758)
